Protoheme biosynthesis in Persephonella hydrogeniphila

Class: Porphyrin-containing compound metabolism. Proteins placed by automatic annotation (unreviewed entries).

Sub-pathway: protoheme from protoporphyrin-IX
Step 1 of 1: protoporphyrin ferrochelatase (EC 4.98.1.1); coproporphyrin ferrochelatase (EC 4.99.1.9). Genes: hemH (SAMN06265182_0034, A0A285N332)
  heme b + 2 H(+) = protoporphyrin IX + Fe(2+) [RHEA:22584]
  Fe-coproporphyrin III + 2 H(+) = coproporphyrin III + Fe(2+) [RHEA:49572]
